Myo-inositol biosynthesis in Aspergillus sclerotiicarbonarius CBS 121057

Class: Polyol metabolism. Proteins placed by automatic annotation (unreviewed entries).

Sub-pathway: myo-inositol from D-glucose 6-phosphate
Step 1 of 2: inositol-3-phosphate synthase (EC 5.5.1.4). Genes: BO78DRAFT_341412 (A0A319FIP7)
  D-glucose 6-phosphate = 1D-myo-inositol 3-phosphate [RHEA:10716]
Step 2 of 2: inositol-phosphate phosphatase (EC 3.1.3.25). Genes: BO78DRAFT_406082 (A0A319EEX9)
  a myo-inositol phosphate + H2O = myo-inositol + phosphate [RHEA:24056]
